Organism: Brachypodium distachyon
Source: MapMan bin assignment (PLAZA 5.0)

Pex1-Pex6 subcomplex (3):
- LOC100843596 (peroxisome biogenesis protein 1)
- LOC100821633 (peroxisome biogenesis protein 1)
- LOC100842096 (peroxisome biogenesis protein 6)

PEX1-PEX6 membrane anchor component PEX26 (1):
- LOC100822720 (protein APEM9)

MapMan bin: Protein translocation > peroxisome > importomer translocation system > receptor export system
Identifier: 23.4.1.5
Parent bin: Protein translocation > peroxisome > importomer translocation system
Child terms with annotated genes: Protein translocation > peroxisome > importomer translocation system > receptor export system > Pex1-Pex6 subcomplex (3); Protein translocation > peroxisome > importomer translocation system > receptor export system > PEX1-PEX6 membrane anchor component PEX26 (1)
